Pathway: Glycosphingolipid biosynthesis - ganglio series - Drosophila sechellia
KEGG pathway dse00604
Organism: Drosophila sechellia (Eukaryotes > Animals > Insects > Diptera)
The steps and any description are KEGG's general ones. This genome's genes are matched to them by orthology.
Class: Metabolism > Glycan biosynthesis and metabolism

Reactions
GM1 => GM2. GM1 + H2O <=> GM2 + D-Galactose (R06010, EC 3.2.1.23). Catalysed by beta-galactosidase: Ect3 (6606741), Gal (6613560).
GM2 => GM3. GM2 + H2O <=> GM3 + N-Acetyl-D-galactosamine (R06004, EC 3.2.1.52). Catalysed by hexosaminidase: Hexo1 (6610763), Hexo2 (6619847).

Other genes on the map
6606010: acetyl-coenzyme [K03372; EC 2.3.1.-]
